MapMan bin: Protein biosynthesis > ribosome biogenesis > small ribosomal subunit (SSU) > SSU proteome > component RPS23
Species: Physcomitrium patens
Database: MapMan bin assignment (PLAZA 5.0)
Identifier: 17.1.3.1.24
Parent bin: Protein biosynthesis > ribosome biogenesis > small ribosomal subunit (SSU) > SSU proteome

Genes assigned to this bin (5):
Pp3c11_11070 Pp3c2_24130 Pp3c7_14200 Pp3c4_3120 Pp3c12_25120
